EMBL GEMs Mannheimia succiniciproducens MBEL55E: Transport, Outer Membrane Porin
Organism: Mannheimia succiniciproducens MBEL55E
68 reactions and 3 genes.
The model file names no subsystems; reactions are grouped by the subsystem or pathway that their identifiers have in BiGG, VMH, KEGG or MetaCyc, so a group may be only a fragment of its pathway.

1. 23cAMP transport via diffusion (extracellular to periplasm) (23CAMPtex)
   2',3'-Cyclic AMP [extracellular space] <=> 2',3'-Cyclic AMP [periplasm]

2. 23cCMP transport via diffusion (extracellular to periplasm) (23CCMPtex)
   2',3'-Cyclic CMP [extracellular space] <=> 2',3'-Cyclic CMP [periplasm]

3. 23cGMP transport via diffusion (extracellular to periplasm) (23CGMPtex)
   2',3'-Cyclic GMP [extracellular space] <=> 2',3'-Cyclic GMP [periplasm]

4. 23cUMP transport via diffusion (extracellular to periplasm) (23CUMPtex)
   2',3'-Cyclic UMP [extracellular space] <=> 2',3'-Cyclic UMP [periplasm]

5. N-acetyl-D-galactosamine 1-phosphate transport via diffusion (extracellular to periplasm) (ACGAL1Ptex)
   N-Acetyl-D-galactosamine 1-phosphate [extracellular space] <=> N-Acetyl-D-galactosamine 1-phosphate [periplasm]

6. Adenine transport via diffusion (extracellular to periplasm) (ADEtex)
   Adenine [extracellular space] <=> Adenine [periplasm]

7. AMP transport via diffusion (extracellular to periplasm) (AMPtex)
   AMP [extracellular space] <=> AMP [periplasm]

8. L-aspartate transport via diffusion (extracellular to periplasm) (ASPtex)
   L-Aspartate [extracellular space] <=> L-Aspartate [periplasm]

9. Calcium (Ca+2) transport via diffusion (extracellular to periplasm) (CA2tex), EC 3.6.3.8
   Calcium [extracellular space] <=> Calcium [periplasm]

10. Chitobiose transport via diffusion (extracellular to periplasm) (CHTBStex)
   N,N'-diacetylchitobiose [extracellular space] <=> N,N'-diacetylchitobiose [periplasm]

11. Chloride (Cl-1) transport via diffusion (extracellular to periplasm) (CLtex)
   Chloride [extracellular space] <=> Chloride [periplasm]

12. CMP transport via diffusion (extracellular to periplasm) (CMPtex)
   CMP [extracellular space] <=> CMP [periplasm]

13. DAMP transport via diffusion (extracellular to periplasm) (DAMPtex)
   DAMP [extracellular space] <=> DAMP [periplasm]

14. D-arabinose transport via diffusion (extracellular to periplasm) (DARBtex)
   D Arabinose [extracellular space] <=> D Arabinose [periplasm]
   Genes: WP_011200562.1

15. Decanoate transport via diffusion (extracellular to periplasm) (DCAtex)
   Decanoate (n-C10:0) [extracellular space] <=> Decanoate (n-C10:0) [periplasm]

16. DCMP transport via diffusion (extracellular to periplasm) (DCMPtex)
   DCMP [extracellular space] <=> DCMP [periplasm]

17. DGMP transport via diffusion (extracellular to periplasm) (DGMPtex)
   DGMP [extracellular space] <=> DGMP [periplasm]

18. Deoxyguanosine transport via diffusion (extracellular to periplasm) (DGSNtex)
   Deoxyguanosine [extracellular space] <=> Deoxyguanosine [periplasm]

19. DIMP transport via diffusion (extracellular to periplasm) (DIMPtex)
   DIMP [extracellular space] <=> DIMP [periplasm]

20. Deoxyinosine transport via diffusion (extracellular to periplasm) (DINStex)
   Deoxyinosine [extracellular space] <=> Deoxyinosine [periplasm]

21. DTMP transport via diffusion (extracellular to periplasm) (DTMPtex)
   DTMP [extracellular space] <=> DTMP [periplasm]

22. DUMP transport via diffusion (extracellular to periplasm) (DUMPtex)
   DUMP [extracellular space] <=> DUMP [periplasm]

23. Ethanolamine transport via diffusion (extracellular) (ETHAtex)
   Ethanolamine [extracellular space] <=> Ethanolamine [periplasm]

24. Fructose 6-phosphate transport via diffusion (extracellular to periplasm) (F6Ptex)
   D-Fructose 6-phosphate [extracellular space] <=> D-Fructose 6-phosphate [periplasm]

25. Ferrioxamine B transport via diffusion extracellular to periplasm (FEROXBtex)
   Ferrioxamine-B [extracellular space] <=> Ferrioxamine-B [periplasm]

26. D-fructuronate transport via diffusion (extracellular) (FRUURtex)
   D-Fructuronate [extracellular space] <=> D-Fructuronate [periplasm]

27. D-glucose 1-phosphate transport via diffusion (G1Ptex)
   D-Glucose 1-phosphate [extracellular space] <=> D-Glucose 1-phosphate [periplasm]

28. Glycero-3-phosphocholine transport via diffusion (extracellular to periplasm) (G3PCtex)
   Sn-Glycero-3-phosphocholine [extracellular space] <=> Sn-Glycero-3-phosphocholine [periplasm]

29. Glycero-3-phospho-1-inositol transport via diffusion (extracellular to periplasm) (G3PItex)
   Sn-Glycero-3-phospho-1-inositol [extracellular space] <=> Sn-Glycero-3-phospho-1-inositol [periplasm]

30. Glycerophosphserine transport via diffusion (extracellular to periplasm) (G3PStex)
   Glycerophosphoserine [extracellular space] <=> Glycerophosphoserine [periplasm]

31. Glucose 6-phosphate transport via diffusion (extracellular to periplasm) (G6Ptex)
   D-Glucose 6-phosphate [extracellular space] <=> D-Glucose 6-phosphate [periplasm]

32. L-galactonate transport via diffusion (extracellular to periplasm) (GALCTNLtex)
   L-Galactonate [extracellular space] <=> L-Galactonate [periplasm]

33. D-glucosamine 6-phosphate transport via diffusion (extracellular to periplasm) (GAMAN6Ptex)
   D-Glucosamine 6-phosphate [extracellular space] <=> D-Glucosamine 6-phosphate [periplasm]

34. Glucose transport via diffusion (extracellular to periplasm) (GLCtex)
   D-Glucose [extracellular space] <=> D-Glucose [periplasm]
   Genes: WP_011201221.1

35. D-glucuronate 1-phosphate transport via diffusion (extracellular to periplasm) (GLCUR1Ptex)
   D-Glucuronate 1-phosphate [extracellular space] <=> D-Glucuronate 1-phosphate [periplasm]

36. GMP transport via diffusion (extracellular to periplasm) (GMPtex)
   GMP [extracellular space] <=> GMP [periplasm]

37. H2O transport via diffusion (extracellular to periplasm) (H2Otex)
   H2O [extracellular space] <=> H2O [periplasm]
   Genes: WP_041639760.1 (can also be spontaneous)

38. IMP transport via diffusion (extracellular to periplasm) (IMPtex)
   IMP [extracellular space] <=> IMP [periplasm]

39. Inositol transport via diffusion (extracellular to periplasm) (INSTtex)
   Myo-Inositol [extracellular space] <=> Myo-Inositol [periplasm]

40. L-alanyl-L-glutamate transport via diffusion (extracellular to periplasm) (LALALGLUtex)
   L-alanine-L-glutamate [extracellular space] <=> L-alanine-L-glutamate [periplasm]

41. L-Lyxose transport via diffusion (extracellular to periplasm) (LYXtex)
   L-Lyxose [extracellular space] <=> L-Lyxose [periplasm]

42. Malate transport via diffusion (extracellular to periplasm) (MALtex)
   L-Malate [extracellular space] <=> L-Malate [periplasm]

43. Mannose 6-phosphate transport via diffusion (extracellular to periplasm) (MAN6Ptex)
   D-Mannose 6-phosphate [extracellular space] <=> D-Mannose 6-phosphate [periplasm]

44. Magnesium (Mg+2) transport via diffusion (extracellular to periplasm) (MG2tex)
   Magnesium [extracellular space] <=> Magnesium [periplasm]

45. Molybdate transport via diffusion (extracellular to periplasm) (MOBDtex)
   Molybdate [extracellular space] <=> Molybdate [periplasm]

46. Nitrious oxide transport via diffusion (extracellular to periplasm) (N2Otex)
   Nitrous oxide [extracellular space] <=> Nitrous oxide [periplasm]

47. Ammonia transport via diffusion (extracellular to periplasm) (NH4tex)
   Ammonium [extracellular space] <=> Ammonium [periplasm]
   Genes: none (spontaneous)

48. Nitrate transport via diffusion (extracellular to periplasm) (NO3tex)
   Nitrate [extracellular space] <=> Nitrate [periplasm]

49. Octanoate transport via diffusion (extracellular to periplasm) (OCTAtex)
   Octanoate (n-C8:0) [extracellular space] <=> Octanoate (n-C8:0) [periplasm]

50. Phosphate transport via diffusion (extracellular to periplasm) (PItex)
   Phosphate [extracellular space] <=> Phosphate [periplasm]

51. Pantothenate transport via diffusion (extracellular to periplasm) (PNTOtex)
   (R)-Pantothenate [extracellular space] <=> (R)-Pantothenate [periplasm]

52. Propionate transport via diffusion (PPAtex)
   Propionate (n-C3:0) [extracellular space] <=> Propionate (n-C3:0) [periplasm]

53. 3-phenylpropionate transport via diffusion (extracellular to periplasm) (PPPNtex)
   Phenylpropanoate [extracellular space] <=> Phenylpropanoate [periplasm]

54. L-Prolinylglycine transport via diffusion (extracellular to periplasm) (PROGLYtex)
   L-Prolinylglycine [extracellular space] <=> L-Prolinylglycine [periplasm]

55. L-rhamnose transport via diffusion (extracellular to periplasm) (RMNtex)
   L-Rhamnose [extracellular space] <=> L-Rhamnose [periplasm]

56. Sulfate transport via diffusion (extracellular to periplasm) (SO4tex)
   Sulfate [extracellular space] <=> Sulfate [periplasm]

57. Succinate transport via diffusion (extracellular to periplasm) (SUCCtex)
   Succinate [extracellular space] <=> Succinate [periplasm]

58. Tartrate transport via diffusion (extracellular to periplasm) (TARTRtex)
   L-tartrate [extracellular space] <=> L-tartrate [periplasm]

59. Thymidine transport via diffusion (extracellular to periplasm) (THMDtex)
   Thymidine [extracellular space] <=> Thymidine [periplasm]

60. L-tryptophan transport via diffusion (extracellular to periplasm) (TRPtex)
   L-Tryptophan [extracellular space] <=> L-Tryptophan [periplasm]

61. UDP-N-acetyl-D-glucosamine transport via diffusion (extracellular to periplasm) (UACGAMtex)
   UDP-N-acetyl-D-glucosamine [extracellular space] <=> UDP-N-acetyl-D-glucosamine [periplasm]

62. UDP-N-acetyl-D-galactosamine transport via diffusion (extracellular to periplasm) (UDPACGALtex)
   UDP-N-acetyl-D-galactosamine [extracellular space] <=> UDP-N-acetyl-D-galactosamine [periplasm]

63. UDPgalactose transport via diffusion (extracellular to periplasm) (UDPGALtex)
   UDPgalactose [extracellular space] <=> UDPgalactose [periplasm]

64. UDP-D-glucuronate transport via diffusion (extracellular to periplasm) (UDPGLCURtex)
   UDP-D-glucuronate [extracellular space] <=> UDP-D-glucuronate [periplasm]

65. UDPglucose transport via diffusion (extracellular to periplasm) (UDPGtex)
   UDPglucose [extracellular space] <=> UDPglucose [periplasm]

66. XMP transport via diffusion (extracellular to periplasm) (XMPtex)
   Xanthosine 5'-phosphate [extracellular space] <=> Xanthosine 5'-phosphate [periplasm]

67. Xanthosine transport via diffusion (extracellular to periplasm) (XTSNtex)
   Xanthosine [extracellular space] <=> Xanthosine [periplasm]

68. D-xylose transport via diffusion (extracellular to periplasm) (XYLtex)
   D-Xylose [extracellular space] <=> D-Xylose [periplasm]

Genes: WP_011200562.1, WP_011201221.1, WP_041639760.1